Valine, leucine and isoleucine degradation - Bacillus velezensis YAU B9601-Y2
KEGG pathway bya00280
Organism: Bacillus velezensis YAU B9601-Y2 (Prokaryotes > Bacteria > Bacilli > Bacillus)
Genes are placed on KEGG's reference pathway by orthology. The organism may not use every step.
Class: Metabolism > Amino acid metabolism

Leucine degradation, leucine => acetoacetate + acetyl-CoA (module M00036, partly present)
1. L-Leucine <=> 4-Methyl-2-oxopentanoate. L-Leucine + 2-Oxoglutarate <=> 4-Methyl-2-oxopentanoate + L-Glutamate (R01090, EC 2.6.1.42). Catalysed by branched-chain amino acid aminotransferase: ywaA3 (BANAU_3757), ywaA1 (BANAU_0222).
2. 4-Methyl-2-oxopentanoate + Enzyme N6-(lipoyl)lysine => [Dihydrolipoyllysine-residue (2-methylpropanoyl)transferase] S-(3-methylbutanoyl)dihydrolipoyllysine. 4-Methyl-2-oxopentanoate + Thiamin diphosphate <=> 3-Methyl-1-hydroxybutyl-ThPP + CO2 (R07601, EC 1.2.4.4). Catalysed by 2-oxoisovalerate dehydrogenase E1 component subunit alpha: bkdAA (BANAU_2385); 2-oxoisovalerate dehydrogenase E1 component subunit beta: bkdAB (BANAU_2384). Then: 3-Methyl-1-hydroxybutyl-ThPP + Enzyme N6-(lipoyl)lysine <=> [Dihydrolipoyllysine-residue (2-methylpropanoyl)transferase] S-(3-methylbutanoyl)dihydrolipoyllysine + Thiamin diphosphate (R07602, EC 1.2.4.4). Catalysed by 2-oxoisovalerate dehydrogenase E1 component subunit alpha: bkdAA; 2-oxoisovalerate dehydrogenase E1 component subunit beta: bkdAB.
3. [Dihydrolipoyllysine-residue (2-methylpropanoyl)transferase] S-(3-methylbutanoyl)dihydrolipoyllysine => 3-Methylbutanoyl-CoA + Enzyme N6-(dihydrolipoyl)lysine. 3-Methylbutanoyl-CoA + Enzyme N6-(dihydrolipoyl)lysine <=> CoA + [Dihydrolipoyllysine-residue (2-methylpropanoyl)transferase] S-(3-methylbutanoyl)dihydrolipoyllysine (R04097, EC 2.3.1.168). Catalysed by 2-oxoisovalerate dehydrogenase E2 component (dihydrolipoyl transacylase): bkdB (BANAU_2383).
4. Enzyme N6-(dihydrolipoyl)lysine => Enzyme N6-(lipoyl)lysine. Enzyme N6-(dihydrolipoyl)lysine + NAD+ <=> Enzyme N6-(lipoyl)lysine + NADH + H+ (R07618, EC 1.8.1.4). Catalysed by dihydrolipoyl dehydrogenase: BANAU_2386, pdhD (BANAU_1382), acoL (BANAU_0752).
5. From the product of step 3: 3-Methylbutanoyl-CoA => 3-Methylcrotonyl-CoA. Reaction R04095. No gene is listed for this step.
6. 3-Methylcrotonyl-CoA => 3-Methylglutaconyl-CoA. Reaction R04138. No gene is listed for this step.
7. 3-Methylglutaconyl-CoA <=> (S)-3-Hydroxy-3-methylglutaryl-CoA. Reaction R02085. No gene is listed for this step.
8. (S)-3-Hydroxy-3-methylglutaryl-CoA => Acetoacetate. (S)-3-Hydroxy-3-methylglutaryl-CoA <=> Acetyl-CoA + Acetoacetate (R01360, EC 4.1.3.4). Catalysed by hydroxymethylglutaryl-CoA lyase: yngG (BANAU_1960).

Further reactions
- (S)-Methylmalonyl-CoA <=> (R)-Methylmalonyl-CoA. (R)-Methylmalonyl-CoA <=> (S)-Methylmalonyl-CoA (R02765, EC 5.1.99.1). Catalysed by methylmalonyl-CoA/ethylmalonyl-CoA epimerase: yqjC (BANAU_2375).
- L-Leucine <=> 4-Methyl-2-oxopentanoate. L-Leucine + H2O + NAD+ <=> 4-Methyl-2-oxopentanoate + Ammonia + NADH + H+ (R01088, EC 1.4.1.9). Catalysed by leucine dehydrogenase: bcd (BANAU_2388).
- 3-Methyl-2-oxobutanoic acid + Thiamin diphosphate => 2-Methyl-1-hydroxypropyl-ThPP. 3-Methyl-2-oxobutanoic acid + Thiamin diphosphate <=> 2-Methyl-1-hydroxypropyl-ThPP + CO2 (R07599, EC 1.2.4.4). Catalysed by 2-oxoisovalerate dehydrogenase E1 component subunit alpha: bkdAA; 2-oxoisovalerate dehydrogenase E1 component subunit beta: bkdAB.
- 2-Methyl-1-hydroxypropyl-ThPP + Enzyme N6-(lipoyl)lysine <=> [Dihydrolipoyllysine-residue (2-methylpropanoyl)transferase] S-(2-methylpropanoyl)dihydrolipoyllysine + Thiamin diphosphate (R07600, EC 1.2.4.4). Catalysed by 2-oxoisovalerate dehydrogenase E1 component subunit alpha: bkdAA; 2-oxoisovalerate dehydrogenase E1 component subunit beta: bkdAB.
- (S)-3-Methyl-2-oxopentanoic acid + Thiamin diphosphate => 2-Methyl-1-hydroxybutyl-ThPP. (S)-3-Methyl-2-oxopentanoic acid + Thiamin diphosphate <=> 2-Methyl-1-hydroxybutyl-ThPP + CO2 (R07603, EC 1.2.4.4). Catalysed by 2-oxoisovalerate dehydrogenase E1 component subunit alpha: bkdAA; 2-oxoisovalerate dehydrogenase E1 component subunit beta: bkdAB.
- Enzyme N6-(lipoyl)lysine + 2-Methyl-1-hydroxybutyl-ThPP => [Dihydrolipoyllysine-residue (2-methylpropanoyl)transferase] S-(2-methylbutanoyl)dihydrolipoyllysine + Thiamin diphosphate. 2-Methyl-1-hydroxybutyl-ThPP + Enzyme N6-(lipoyl)lysine <=> [Dihydrolipoyllysine-residue (2-methylpropanoyl)transferase] S-(2-methylbutanoyl)dihydrolipoyllysine + Thiamin diphosphate (R07604, EC 1.2.4.4). Catalysed by 2-oxoisovalerate dehydrogenase E1 component subunit alpha: bkdAA; 2-oxoisovalerate dehydrogenase E1 component subunit beta: bkdAB.
- [Dihydrolipoyllysine-residue (2-methylpropanoyl)transferase] S-(2-methylbutanoyl)dihydrolipoyllysine => (S)-2-Methylbutanoyl-CoA + Enzyme N6-(dihydrolipoyl)lysine. (S)-2-Methylbutanoyl-CoA + Enzyme N6-(dihydrolipoyl)lysine <=> CoA + [Dihydrolipoyllysine-residue (2-methylpropanoyl)transferase] S-(2-methylbutanoyl)dihydrolipoyllysine (R03174, EC 2.3.1.168). Catalysed by 2-oxoisovalerate dehydrogenase E2 component (dihydrolipoyl transacylase): bkdB.
- 2-Methylacetoacetyl-CoA => Propanoyl-CoA + Acetyl-CoA. Propanoyl-CoA + Acetyl-CoA <=> CoA + 2-Methylacetoacetyl-CoA (R00927, EC 2.3.1.16). Catalysed by acetyl-CoA acyltransferase: yusK (BANAU_3182).
- Acetyl-CoA <=> Acetoacetyl-CoA. 2 Acetyl-CoA <=> CoA + Acetoacetyl-CoA (R00238, EC 2.3.1.16, 2.3.1.9). Catalysed by acetyl-CoA C-acetyltransferase: mmgA (BANAU_2397), yhfS (BANAU_0957); acetyl-CoA acyltransferase: yusK.
- [Dihydrolipoyllysine-residue (2-methylpropanoyl)transferase] S-(2-methylpropanoyl)dihydrolipoyllysine => 2-Methylpropanoyl-CoA + Enzyme N6-(dihydrolipoyl)lysine. 2-Methylpropanoyl-CoA + Enzyme N6-(dihydrolipoyl)lysine <=> CoA + [Dihydrolipoyllysine-residue (2-methylpropanoyl)transferase] S-(2-methylpropanoyl)dihydrolipoyllysine (R02662, EC 2.3.1.168). Catalysed by 2-oxoisovalerate dehydrogenase E2 component (dihydrolipoyl transacylase): bkdB.
- (S)-3-Hydroxyisobutyrate <=> (S)-Methylmalonate semialdehyde. (S)-3-Hydroxyisobutyrate + NAD+ <=> (S)-Methylmalonate semialdehyde + NADH + H+ (R05066, EC 1.1.1.31). Catalysed by 3-hydroxyisobutyrate dehydrogenase: ykwC (BANAU_1308).
- (S)-Methylmalonate semialdehyde => Methylmalonate. (S)-Methylmalonate semialdehyde + NAD+ + H2O <=> Methylmalonate + NADH + H+ (R03869, EC 1.2.1.3). Catalysed by aldehyde dehydrogenase (NAD+): ywdH (BANAU_2878), aldX (BANAU_3872), dhaS (BANAU_2029).
- Acetoacetate <=> Acetoacetyl-CoA. Succinyl-CoA + Acetoacetate <=> Succinate + Acetoacetyl-CoA (R00410, EC 2.8.3.5). Catalysed by 3-oxoacid CoA-transferase subunit A: scoA (BANAU_1947); 3-oxoacid CoA-transferase subunit B: scoB (BANAU_1946).
- L-Valine <=> 3-Methyl-2-oxobutanoic acid. L-Valine + 2-Oxoglutarate <=> 3-Methyl-2-oxobutanoic acid + L-Glutamate (R01214, EC 2.6.1.42). Catalysed by branched-chain amino acid aminotransferase: ywaA3, ywaA1.
- L-Valine <=> 3-Methyl-2-oxobutanoic acid. L-Valine + H2O + NAD+ <=> 3-Methyl-2-oxobutanoic acid + Ammonia + NADH + H+ (R01434, EC 1.4.1.9). Catalysed by leucine dehydrogenase: bcd.
- 2-Methyl-3-oxopropanoate => Propanoyl-CoA. 2-Methyl-3-oxopropanoate + CoA + NAD+ <=> Propanoyl-CoA + CO2 + NADH + H+ (R00922, EC 1.2.1.27). Catalysed by malonate-semialdehyde dehydrogenase (acetylating) / methylmalonate-semialdehyde dehydrogenase: iolA (BANAU_3862).
- L-Isoleucine <=> (S)-3-Methyl-2-oxopentanoic acid. L-Isoleucine + 2-Oxoglutarate <=> (S)-3-Methyl-2-oxopentanoic acid + L-Glutamate (R02199, EC 2.6.1.42). Catalysed by branched-chain amino acid aminotransferase: ywaA3, ywaA1.
- L-3-Aminoisobutanoate <=> (S)-Methylmalonate semialdehyde. L-3-Aminoisobutanoate + 2-Oxoglutarate <=> (S)-Methylmalonate semialdehyde + L-Glutamate (R04188, EC 2.6.1.22). Catalysed by 4-aminobutyrate aminotransferase / (S)-3-amino-2-methylpropionate transaminase / 5-aminovalerate transaminase: gabT (BANAU_0351).
